MapMan bin: Lipid metabolism > lipid degradation > phospholipase activities > phospholipase C activities > phospholipase C (nPLC)
Species: Beta vulgaris
Database: MapMan bin assignment (PLAZA 5.0)
Identifier: 5.7.2.3.1
Parent bin: Lipid metabolism > lipid degradation > phospholipase activities > phospholipase C activities

Genes assigned to this bin (4):
EL10Ac1g00677, EL10Ac7g16154, EL10Ac5g11399, EL10Ac4g10141
